Teichoic acid biosynthesis - Thalassospira marina
KEGG pathway thac00552
Organism: Thalassospira marina (Prokaryotes > Bacteria > Alphaproteobacteria > Thalassospira)
Derived from the reference map by orthology, which does not show that the pathway is active here.
Class: Metabolism > Glycan biosynthesis and metabolism

Reactions:
  di-trans,poly-cis-Undecaprenyl diphosphate => di-trans,poly-cis-Undecaprenyl phosphate. di-trans,poly-cis-Undecaprenyl diphosphate + H2O <=> di-trans,poly-cis-Undecaprenyl phosphate + Orthophosphate (R05627, EC 3.6.1.27). Catalysed by undecaprenyl-diphosphatase: CSC3H3_17065.
